Butanoate metabolism - Chlorobium phaeovibrioides
KEGG pathway pvi00650
Organism: Chlorobium phaeovibrioides (Prokaryotes > Bacteria > Chlorobiota > Chlorobium)
Derived from the reference map by orthology, which does not show that the pathway is active here.
Class: Metabolism > Carbohydrate metabolism

Reactions
Succinate semialdehyde => Succinate. Succinate semialdehyde + NAD+ + H2O <=> Succinate + NADH + H+ (R00713, EC 1.2.1.16). Catalysed by succinate-semialdehyde dehydrogenase / glutarate-semialdehyde dehydrogenase: Cvib_0412.
Succinate semialdehyde => Succinate. Succinate semialdehyde + NADP+ + H2O <=> Succinate + NADPH + H+ (R00714, EC 1.2.1.16, 1.2.1.79). Catalysed by succinate-semialdehyde dehydrogenase / glutarate-semialdehyde dehydrogenase: Cvib_0412.
Succinate <=> Fumarate. Quinone + Succinate <=> Hydroquinone + Fumarate (R02164, EC 1.3.5.1). Catalysed by succinate dehydrogenase flavoprotein subunit: Cvib_1638, Cvib_1722; succinate dehydrogenase iron-sulfur subunit: Cvib_1637, Cvib_1721; succinate dehydrogenase cytochrome b subunit: Cvib_1636, Cvib_1723.
Pyruvate => (S)-2-Acetolactate. (S)-2-Acetolactate + CO2 <=> 2 Pyruvate (R00226, EC 2.2.1.6). Catalysed by acetolactate synthase I/II/III large subunit: Cvib_1170; acetolactate synthase I/III small subunit: Cvib_1171.
Pyruvate => Acetyl-CoA. 2 Reduced ferredoxin + Acetyl-CoA + CO2 + 2 H+ <=> 2 Oxidized ferredoxin + Pyruvate + CoA (R01196, EC 1.2.7.1, 1.2.7.11). Catalysed by 2-oxoglutarate/2-oxoacid ferredoxin oxidoreductase subunit alpha: Cvib_1597; 2-oxoglutarate/2-oxoacid ferredoxin oxidoreductase subunit beta: Cvib_1598; pyruvate-ferredoxin/flavodoxin oxidoreductase: Cvib_1407.
Glutaconyl-1-CoA => Crotonoyl-CoA. Glutaconyl-1-CoA <=> Crotonoyl-CoA + CO2 (R03028, EC 1.3.8.6, 7.2.4.5). Catalysed by carboxybiotin decarboxylase: Cvib_1017, Cvib_1251; glutaconyl-CoA/methylmalonyl-CoA decarboxylase subunit gamma: Cvib_1250; glutaconyl-CoA/methylmalonyl-CoA decarboxylase subunit delta: Cvib_1249.
